One subsystem of EMBL GEMs Borrelia hispanica CRI, a genome-scale metabolic model of Borrelia hispanica CRI: 37 reactions and 8 genes.
The model file names no subsystems; reactions are grouped by the subsystem or pathway that their identifiers have in BiGG, VMH, KEGG or MetaCyc, so a group may be only a fragment of its pathway.

reaction | equation | compartment | EC | gene rule | PMID
1,2 diacylglycerol transport via flipping (periplasm to cytoplasm, n-C14:1) | 1,2-Diacyl-sn-glycerol (ditetradec-7-enoyl, n-C14:1) [periplasm] -> 1,2-Diacyl-sn-glycerol (ditetradec-7-enoyl, n-C14:1) [cytosol] | several | - | - | -
2-Acyl-sn-glycero-3-phosphoethanolamine (n-C12:0) transporter via facilitated diffusion (periplasm) | 2-Acyl-sn-glycero-3-phosphoethanolamine (n-C12:0) [periplasm] -> 2-Acyl-sn-glycero-3-phosphoethanolamine (n-C12:0) [cytosol] | several | - | - | -
2-Acyl-sn-glycero-3-phosphoethanolamine (n-C14:0) transporter via facilitated diffusion (periplasm) | 2-Acyl-sn-glycero-3-phosphoethanolamine (n-C14:0) [periplasm] -> 2-Acyl-sn-glycero-3-phosphoethanolamine (n-C14:0) [cytosol] | several | - | - | -
2-Acyl-sn-glycero-3-phosphoethanolamine (n-C18:0) transporter via facilitated diffusion (periplasm) | 2-Acyl-sn-glycero-3-phosphoethanolamine (n-C18:0) [periplasm] -> 2-Acyl-sn-glycero-3-phosphoethanolamine (n-C18:0) [cytosol] | several | - | - | -
2-Acyl-sn-glycero-3-phosphoethanolamine (n-C18:1) transporter via facilitated diffusion (periplasm) | 2-Acyl-sn-glycero-3-phosphoethanolamine (n-C18:1) [periplasm] -> 2-Acyl-sn-glycero-3-phosphoethanolamine (n-C18:1) [cytosol] | several | - | - | -
2-Acyl-sn-glycero-3-phosphoglycerol (n-C12:0) transporter via facilitated diffusion (periplasm) | 2-Acyl-sn-glycero-3-phosphoglycerol (n-C12:0) [periplasm] -> 2-Acyl-sn-glycero-3-phosphoglycerol (n-C12:0) [cytosol] | several | - | - | -
2-Acyl-sn-glycero-3-phosphoglycerol (n-C14:0) transporter via facilitated diffusion (periplasm) | 2-Acyl-sn-glycero-3-phosphoglycerol (n-C14:0) [periplasm] -> 2-Acyl-sn-glycero-3-phosphoglycerol (n-C14:0) [cytosol] | several | - | - | -
2-Acyl-sn-glycero-3-phosphoglycerol (n-C18:1) transporter via facilitated diffusion (periplasm) | 2-Acyl-sn-glycero-3-phosphoglycerol (n-C18:1) [periplasm] -> 2-Acyl-sn-glycero-3-phosphoglycerol (n-C18:1) [cytosol] | several | - | - | -
3OXOADPt LPAREN pp RPAREN | H+ [periplasm] + 3-Oxoadipate [periplasm] <-> H+ [cytosol] + 3-Oxoadipate [cytosol] | several | - | - | -
N-Acetyl-D-glucosamine transport via PEP:Pyr PTS  (periplasm) | Phosphoenolpyruvate [cytosol] + N-Acetyl-D-glucosamine [periplasm] -> N-Acetyl-D-glucosamine 6-phosphate [cytosol] + Pyruvate [cytosol] | several | - | WP_024654825.1 and WP_024654826.1 and WP_024655073.1 | -
Adenine transport via proton symport (reversible) (periplasm) | Adenine [periplasm] + H+ [periplasm] <-> Adenine [cytosol] + H+ [cytosol] | several | - | WP_038358766.1 | -
Aminoimidazole riboside facilitated transport periplasm | Aminoimidazole-riboside [periplasm] <-> Aminoimidazole-riboside [cytosol] | several | - | - | -
D-alanyl-D-alanine (DalaDala) transport via ABC system (periplasm) | ATP [cytosol] + H2O [cytosol] + D-Alanyl-D-alanine [periplasm] -> ADP [cytosol] + D-Alanyl-D-alanine [cytosol] + H+ [cytosol] + Phosphate [cytosol] | several | - | - | -
Chitobiose transport via PEP:Pyr PTS (periplasm) | Phosphoenolpyruvate [cytosol] + N,N'-diacetylchitobiose [periplasm] -> Diacetylchitobiose-6-phosphate [cytosol] + Pyruvate [cytosol] | several | - | WP_024654826.1 | -
Sn-glycerol-3-phosphocholine transport via ABC system (periplasm) | ATP [cytosol] + H2O [cytosol] + Sn-Glycero-3-phosphocholine [periplasm] -> ADP [cytosol] + Sn-Glycero-3-phosphocholine [cytosol] + H+ [cytosol] + Phosphate [cytosol] | several | - | - | -
Sn-glycerol-3-phosphoethanolamine transport via ABC system (periplasm) | ATP [cytosol] + H2O [cytosol] + Sn-Glycero-3-phosphoethanolamine [periplasm] -> ADP [cytosol] + Sn-Glycero-3-phosphoethanolamine [cytosol] + H+ [cytosol] + Phosphate [cytosol] | several | - | - | -
Sn-glycerol-3-phosphoglycerol transport via ABC system (periplasm) | ATP [cytosol] + H2O [cytosol] + Glycerophosphoglycerol [periplasm] -> ADP [cytosol] + Glycerophosphoglycerol [cytosol] + H+ [cytosol] + Phosphate [cytosol] | several | - | - | -
Sn-glycerol-3-phosphoethanolamine transport via ABC system (periplasm) | ATP [cytosol] + H2O [cytosol] + Sn-Glycero-3-phospho-1-inositol [periplasm] -> ADP [cytosol] + Sn-Glycero-3-phospho-1-inositol [cytosol] + H+ [cytosol] + Phosphate [cytosol] | several | - | - | -
Sn-glycerol-3-phosphoserine transport via ABC system (periplasm) | ATP [cytosol] + H2O [cytosol] + Glycerophosphoserine [periplasm] -> ADP [cytosol] + Glycerophosphoserine [cytosol] + H+ [cytosol] + Phosphate [cytosol] | several | - | - | -
D-glucose transport via PEP:Pyr PTS (periplasm) | Phosphoenolpyruvate [cytosol] + D-Glucose [periplasm] -> D-Glucose 6-phosphate [cytosol] + Pyruvate [cytosol] | several | - | WP_024654825.1 and WP_024654827.1 | -
Glycerol-3-phosphate : phosphate antiporter (periplasm) | Phosphate [cytosol] + Glycerol 3-phosphate [periplasm] -> Glycerol 3-phosphate [cytosol] + Phosphate [periplasm] | several | - | WP_038359661.1 | -
Glycerol transport via channel (periplasm) | Glycerol [cytosol] <-> Glycerol [periplasm] | several | - | none (spontaneous) | -
H2O transport via diffusion (periplasm) | H2O [periplasm] <-> H2O [cytosol] | several | - | none (spontaneous) | -
L-isoleucine reversible transport via proton symport (periplasm) | H+ [periplasm] + L-Isoleucine [periplasm] <-> H+ [cytosol] + L-Isoleucine [cytosol] | several | - | - | -
Nicotinic acid uptake (periplasm) | Nicotinate [periplasm] -> Nicotinate [cytosol] | several | - | - | -
NMN transport via NMN glycohydrolase (periplasm) | H2O [cytosol] + NMN [periplasm] -> H+ [cytosol] + Nicotinamide [cytosol] + Alpha-D-Ribose 5-phosphate [cytosol] | several | 3.2.2.14 | - | -
Phosphatidylethanolamine transport via ABC system (n-C12:0, periplasm) | ATP [cytosol] + H2O [cytosol] + Phosphatidylethanolamine (didodecanoyl, n-C12:0) [cytosol] -> ADP [cytosol] + H+ [cytosol] + Phosphate [cytosol] + Phosphatidylethanolamine (didodecanoyl, n-C12:0) [periplasm] | several | - | WP_024655085.1 | -
Phosphatidylethanolamine transport via ABC system (n-C14:0, periplasm) | ATP [cytosol] + H2O [cytosol] + Phosphatidylethanolamine (ditetradecanoyl, n-C14:0) [cytosol] -> ADP [cytosol] + H+ [cytosol] + Phosphate [cytosol] + Phosphatidylethanolamine (ditetradecanoyl, n-C14:0) [periplasm] | several | - | WP_024655085.1 | -
Phosphatidylethanolamine transport via ABC system (n-C18:0, periplasm) | ATP [cytosol] + H2O [cytosol] + Phosphatidylethanolamine (dioctadecanoyl, n-C18:0) [cytosol] -> ADP [cytosol] + H+ [cytosol] + Phosphate [cytosol] + Phosphatidylethanolamine (dioctadecanoyl, n-C18:0) [periplasm] | several | - | WP_024655085.1 | -
Phosphatidylethanolamine transport via ABC system (n-C18:1, periplasm) | ATP [cytosol] + H2O [cytosol] + Phosphatidylethanolamine (dioctadec-11-enoyl, n-C18:1) [cytosol] -> ADP [cytosol] + H+ [cytosol] + Phosphate [cytosol] + Phosphatidylethanolamine (dioctadec-11-enoyl, n-C18:1) [periplasm] | several | - | WP_024655085.1 | -
Phosphatidylglycerol transport via ABC system (n-C12:0, periplasm) | ATP [cytosol] + H2O [cytosol] + Phosphatidylglycerol (didodecanoyl, n-C12:0) [cytosol] -> ADP [cytosol] + H+ [cytosol] + Phosphate [cytosol] + Phosphatidylglycerol (didodecanoyl, n-C12:0) [periplasm] | several | - | WP_024655085.1 | -
Phosphatidylglycerol transport via ABC system (n-C14:0, periplasm) | ATP [cytosol] + H2O [cytosol] + Phosphatidylglycerol (ditetradecanoyl, n-C14:0) [cytosol] -> ADP [cytosol] + H+ [cytosol] + Phosphate [cytosol] + Phosphatidylglycerol (ditetradecanoyl, n-C14:0) [periplasm] | several | - | WP_024655085.1 | -
Phosphatidylglycerol transport via ABC system (n-C14:1, periplasm) | ATP [cytosol] + H2O [cytosol] + Phosphatidylglycerol (ditetradec-7-enoyl, n-C14:1) [cytosol] -> ADP [cytosol] + H+ [cytosol] + Phosphate [cytosol] + Phosphatidylglycerol (ditetradec-7-enoyl, n-C14:1) [periplasm] | several | - | WP_024655085.1 | -
Phosphatidylglycerol transport via ABC system (n-C18:1, periplasm) | ATP [cytosol] + H2O [cytosol] + Phosphatidylglycerol (dioctadec-11-enoyl, n-C18:1) [cytosol] -> ADP [cytosol] + H+ [cytosol] + Phosphate [cytosol] + Phosphatidylglycerol (dioctadec-11-enoyl, n-C18:1) [periplasm] | several | - | WP_024655085.1 | -
Pantothenate sodium symporter (periplasm) | Sodium [periplasm] + (R)-Pantothenate [periplasm] -> Sodium [cytosol] + (R)-Pantothenate [cytosol] | several | - | WP_024655062.1 | -
L-Prolinylglycine (Pro-Gly) transport via ABC system (periplasm) | ATP [cytosol] + H2O [cytosol] + L-Prolinylglycine [periplasm] -> ADP [cytosol] + H+ [cytosol] + Phosphate [cytosol] + L-Prolinylglycine [cytosol] | several | - | - | -
L-tyrosine reversible transport via proton symport (periplasm) | H+ [periplasm] + L-Tyrosine [periplasm] <-> H+ [cytosol] + L-Tyrosine [cytosol] | several | - | - | -

Subsystem: Transport, Inner Membrane